Pathway: Nicotinate and nicotinamide metabolism - Mediterraneibacter flintii 13CB18C
KEGG pathway mfln00760
Organism: Mediterraneibacter flintii 13CB18C
Genes are placed on KEGG's reference pathway by orthology. The organism may not use every step.
Only part of this genome's gene assignments is listed here.
Class: Metabolism > Metabolism of cofactors and vitamins

Reactions:
- Deamino-NAD+ => Nicotinate D-ribonucleotide. Deamino-NAD+ + H2O <=> AMP + Nicotinate D-ribonucleotide (R03004, EC 3.6.1.22). Catalysed by NAD+ diphosphatase: nudC (Meflin_27360).
- NAD+ => Nicotinamide D-ribonucleotide. NAD+ + H2O <=> AMP + Nicotinamide D-ribonucleotide (R00103, EC 3.6.1.22). Catalysed by NAD+ diphosphatase: nudC.
